Murein Recycling in Streptomyces vietnamensis GIM4 0001
Subsystem of EMBL GEMs Streptomyces vietnamensis GIM4 0001, a genome-scale metabolic model of Streptomyces vietnamensis GIM4 0001. It holds 21 reactions and 15 genes.
The model file names no subsystems; reactions are grouped by the subsystem or pathway that their identifiers have in BiGG, VMH, KEGG or MetaCyc, so a group may be only a fragment of its pathway.

1. D-alanine-D-alanine dipeptidase, EC 3.4.13.22
   D-Alanyl-D-alanine + H2O => 2 D-Alanine  (cytosol)
   Genes: WP_041127823.1

2. Murein D,D-endopeptidase (murein5px4p) (periplasm)
   H2O + Two disacharide linked murein units, pentapeptide crosslinked tetrapeptide (A2pm->D-ala) (middle of chain) => Two linked disacharide pentapeptide and tetrapeptide murein units (uncrosslinked, middle of chain)  (periplasm)
   Genes: WP_041129857.1

3. Murein D,D-endopeptidase (murein4px4px4p) (periplasm)
   H2O + Three disacharide linked murein units (tetrapeptide crosslinked tetrapeptide (A2pm->D-ala) & tetrapeptide corsslinked tetrapeptide (A2pm->D-ala)) (middle of chain) => Three disacharide linked murein units (tetrapeptide crosslinked tetrapeptide (A2pm->D-ala), one uncrosslinked tetrapaptide) (middle of chain)  (periplasm)
   Genes: WP_041129857.1

4. Murein lytic transglycosylase (murein4px4p4p) (periplasm)
   Three disacharide linked murein units (tetrapeptide crosslinked tetrapeptide (A2pm->D-ala), one uncrosslinked tetrapaptide) (middle of chain) => N-Acetyl-D-glucosamine(anhydrous)N-Acetylmuramyl-tetrapeptide + Two disacharide linked murein units, tetrapeptide corsslinked tetrapeptide (A2pm->D-ala) (middle of chain)  (periplasm)
   Genes: WP_041130377.1

5. GlcNAc-anhMurNAc tetrapeptide transport in via proton symport (periplasm)
   N-Acetyl-D-glucosamine(anhydrous)N-Acetylmuramyl-tetrapeptide [periplasm] + H+ [periplasm] => N-Acetyl-D-glucosamine(anhydrous)N-Acetylmuramyl-tetrapeptide [cytosol] + H+ [cytosol]

6. N-Acetyl-D-glucosamine(anhydrous)N-Acetylmuramyl-tetrapeptide L,D-carboxypeptidase
   N-Acetyl-D-glucosamine(anhydrous)N-Acetylmuramyl-tetrapeptide + H2O => D-Alanine + N-Acetyl-D-glucosamine(anhydrous)N-Acetylmuramyl-tripeptide  (cytosol)
   Genes: WP_041132034.1

7. N-Acetyl-D-glucosamine(anhydrous)N-Acetylmuramyl-tripeptide beta -1,4-N-acetylglucosaminidase
   N-Acetyl-D-glucosamine(anhydrous)N-Acetylmuramyl-tripeptide + H2O => N-Acetyl-D-glucosamine + 1,6-anhydrous-N-Acetylmuramyl-tripeptide  (cytosol)
   Genes: WP_041129334.1

8. N-acetylglucosamine kinase, EC 2.7.1.59
   N-Acetyl-D-glucosamine + ATP => N-Acetyl-D-glucosamine 6-phosphate + ADP + H+  (cytosol)

9. Anhydrous-N-Acetylmuramyl-tripeptide amidase
   1,6-anhydrous-N-Acetylmuramyl-tripeptide + H2O => L-alanine-D-glutamate-meso-2,6-diaminoheptanedioate + 1,6-anhydrous-N-Acetylmuramate  (cytosol)

10. UDP-N-acetylmuramate:L-alanyl-gamma-D-glutamyl-meso-diaminopimelate ligase
   L-alanine-D-glutamate-meso-2,6-diaminoheptanedioate + ATP + UDP-N-acetylmuramate => ADP + H+ + Phosphate + UDP-N-acetylmuramoyl-L-alanyl-D-gamma-glutamyl-meso-2,6-diaminopimelate  (cytosol)

11. 1,6-anhydrous-N-Acetylmuramate kinase
   1,6-anhydrous-N-Acetylmuramate + ATP + H2O => N-acetylmuramate 6-phosphate + ADP + H+  (cytosol)

12. N-Acetyl-D-glucosamine(anhydrous)N-Acetylmuramyl-tetrapeptide beta -1,4-N-acetylglucosaminidase
   N-Acetyl-D-glucosamine(anhydrous)N-Acetylmuramyl-tetrapeptide + H2O => N-Acetyl-D-glucosamine + 1,6-anhydrous-N-Acetylmuramyl-tetrapeptide  (cytosol)
   Genes: WP_041129334.1

13. Anhydrous-N-Acetylmuramyl-tetrapeptide L,D-carboxypeptidase
   1,6-anhydrous-N-Acetylmuramyl-tetrapeptide + H2O => D-Alanine + 1,6-anhydrous-N-Acetylmuramyl-tripeptide  (cytosol)
   Genes: WP_041132034.1

14. Murein D,D-endopeptidase (murein4px4p) (periplasm)
   H2O + Two disacharide linked murein units, tetrapeptide corsslinked tetrapeptide (A2pm->D-ala) (middle of chain) => Two linked disacharide tetrapeptide murein units (uncrosslinked, middle of chain)  (periplasm)
   Genes: WP_041129857.1

15. Murein lytic transglycosylase (murein4p4p) (periplasm)
   Two linked disacharide tetrapeptide murein units (uncrosslinked, middle of chain) => 2 N-Acetyl-D-glucosamine(anhydrous)N-Acetylmuramyl-tetrapeptide  (periplasm)
   Genes: WP_041130377.1

16. Murein L,D-endopeptidase (murein5px3p) (periplasm)
   H2O + Two disacharide linked murein units, pentapeptide corsslinked tripeptide (A2pm->A2pm) (middle of chain) => Two linked disacharide pentapeptide and tripeptide murein units (uncrosslinked, middle of chain)  (periplasm)
   Genes: WP_041129824.1 or WP_041131541.1 or WP_041132979.1 or WP_078908527.1 or WP_078908827.1

17. Murein lytic transglycosylase (murein4p3p) (periplasm)
   Two linked disacharide tetrapeptide and tripeptide murein units (uncrosslinked, middle of chain) => N-Acetyl-D-glucosamine(anhydrous)N-Acetylmuramyl-tripeptide + N-Acetyl-D-glucosamine(anhydrous)N-Acetylmuramyl-tetrapeptide  (periplasm)
   Genes: WP_041130377.1

18. N-Acetyl-D-glucosamine(anhydrous)N-Acetylmuramyl-tripeptide amidase (periplasm)
   N-Acetyl-D-glucosamine(anhydrous)N-Acetylmuramyl-tripeptide + H2O => L-alanine-D-glutamate-meso-2,6-diaminoheptanedioate + N-Acetyl-D-glucosamine(anhydrous)N-Acetylmuramic acid  (periplasm)

19. Tripeptide (LalaDgluMdap) transport via ABC system (periplasm)
   ATP [cytosol] + H2O [cytosol] + L-alanine-D-glutamate-meso-2,6-diaminoheptanedioate [periplasm] => L-alanine-D-glutamate-meso-2,6-diaminoheptanedioate [cytosol] + ADP [cytosol] + H+ [cytosol] + Phosphate [cytosol]
   Genes: WP_041131071.1 and WP_041131073.1 and WP_041131074.1 and WP_052499610.1 and WP_078908618.1

20. GlcNAc-anhMurNAc transport in via proton symport (periplasm)
   N-Acetyl-D-glucosamine(anhydrous)N-Acetylmuramic acid [periplasm] + H+ [periplasm] => N-Acetyl-D-glucosamine(anhydrous)N-Acetylmuramic acid [cytosol] + H+ [cytosol]

21. N-Acetyl-D-glucosamine(anhydrous)N-Acetylmuramyl beta -1,4-N-acetylglucosaminidase
   N-Acetyl-D-glucosamine(anhydrous)N-Acetylmuramic acid + H2O => N-Acetyl-D-glucosamine + 1,6-anhydrous-N-Acetylmuramate  (cytosol)
   Genes: WP_041129334.1

Genes: WP_041131071.1, WP_041131073.1, WP_041131074.1, WP_052499610.1, WP_078908618.1, WP_041129334.1, WP_041132034.1, WP_041127823.1, WP_041129857.1, WP_041129824.1, WP_041131541.1, WP_041132979.1, WP_078908527.1, WP_078908827.1, WP_041130377.1